Organism: Aegilops tauschii
Source: MapMan bin assignment (PLAZA 5.0)

Genes assigned to this bin (1):
- AET2Gv20685000

MapMan bin: Cell wall organisation > hemicellulose > mixed-linked glucan > D-glucan synthase (CSLH)
Identifier: 21.2.4.2
Parent bin: Cell wall organisation > hemicellulose > mixed-linked glucan
